Organism: Chaetops frenatus. Proteins placed by automatic annotation (unreviewed entries).

Other members. Genes: Phkb (CHAFRE_R10357, A0A7L3EAD2), Phka2 (CHAFRE_R13444, A0A7L3EPG7)

Pathway: glycogen metabolism (glycan biosynthesis) in Chaetops frenatus.
